A KEGG organism pathway
Organism: Plasmodium brasilianum (Eukaryotes > Protists > Alveolates > Apicomplexans)
Projected from a reference pathway through KEGG orthologs, so not all of it need apply to this organism.

## Genes
* MKS88_002347 (92370435): cyclin-dependent kinase 7 [K02202; EC 2.7.11.22, 2.7.11.23]
* MKS88_001658 (92369746): transcription initiation factor TFIID TATA-box-binding protein [K03120]
* MKS88_000658 (92368748): transcription initiation factor TFIIB [K03124]
* MKS88_005385 (92373472): transcription initiation factor TFIIH subunit 2 [K03142]
* MKS88_003657 (92371744): transcription initiation factor TFIIH subunit 3 [K03143]
* MKS88_004453 (92372540): cyclin H [K06634]
* MKS88_003271 (92371358): CDK-activating kinase assembly factor MAT1 [K10842]
* MKS88_003433 (92371520): DNA excision repair protein ERCC-3 [K10843; EC 5.6.2.4]
* MKS88_002127 (92370215): DNA excision repair protein ERCC-2 [K10844; EC 5.6.2.3]

The pathway described above: Basal transcription factors - Plasmodium brasilianum
KEGG pathway pbrs03022
Class: Genetic Information Processing > Transcription
